Pyrimidine metabolism in Lactobacillus saniviri JCM 17471 DSM 24301
Subsystem of EMBL GEMs Lactobacillus saniviri JCM 17471 DSM 24301, a genome-scale metabolic model of Lactobacillus saniviri JCM 17471 DSM 24301. It holds 3 reactions and 3 genes.
The model file names no subsystems; reactions are grouped by the subsystem or pathway that their identifiers have in BiGG, VMH, KEGG or MetaCyc, so a group may be only a fragment of its pathway.

reaction | equation | compartment | EC | gene rule | PMID
DCMPDA: DCMP deaminase | DCMP + H+ + H2O <-> DUMP + Ammonium | cytosol | 3.5.4.12 | WP_054776422.1 | -
NTP7: Nucleoside-triphosphatase (UTP) | H2O + UTP -> H+ + Phosphate + UDP | cytosol | 3.6.1.5 | WP_082395184.1 | -
PYNP1: Pyrimidine-nucleoside phosphorylase (cytosine) | Cytosine + Alpha-D-Ribose 1-phosphate -> Cytidine + Phosphate | cytosol | 2.4.2.2 | WP_054777119.1 | -